Organism: Rhizopus microsporus ATCC 52813. Proteins placed by automatic annotation (unreviewed entries).

Sub-pathway: (S)-3-hydroxy-3-methylglutaryl-CoA from 3-isovaleryl-CoA
Step 2 of 3: methylcrotonoyl-CoA carboxylase (EC 6.4.1.4). Genes: RHIMIDRAFT_241811 (A0A2G4SHP8), RHIMIDRAFT_140884 (A0A2G4STQ9)
  3-methylbut-2-enoyl-CoA + hydrogencarbonate + ATP = 3-methyl-(2E)-glutaconyl-CoA + ADP + phosphate + H(+) [RHEA:13589]

Pathway: L-leucine degradation (amino-acid degradation) in Rhizopus microsporus ATCC 52813.
